L-leucine biosynthesis in Mobiluncus porci

Class: Amino-acid biosynthesis. Proteins placed by automatic annotation (unreviewed entries).

Sub-pathway: L-leucine from 3-methyl-2-oxobutanoate
Step 1 of 4: 2-isopropylmalate synthase (EC 2.3.3.13). Genes: leuA (FYJ63_08025, A0A7K0K3Y0)
  3-methyl-2-oxobutanoate + acetyl-CoA + H2O = (2S)-2-isopropylmalate + CoA + H(+) [RHEA:21524]
Step 2 of 4: 3-isopropylmalate dehydratase (EC 4.2.1.33). Genes: leuD (FYJ63_03305, A0A7K0K1A3), leuC (FYJ63_03300, A0A7K0K2I1)
  (2R,3S)-3-isopropylmalate = (2S)-2-isopropylmalate [RHEA:32287]
Step 3 of 4: 3-isopropylmalate dehydrogenase (EC 1.1.1.85). Genes: leuB (FYJ63_07985, A0A7K0K410)
  (2R,3S)-3-isopropylmalate + NAD(+) = 4-methyl-2-oxopentanoate + CO2 + NADH [RHEA:32271]
Step 4 of 4: branched-chain-amino-acid transaminase (EC 2.6.1.42). Genes: FYJ63_07990 (A0A7K0K557)
  L-leucine + 2-oxoglutarate = 4-methyl-2-oxopentanoate + L-glutamate [RHEA:18321]
  L-valine + 2-oxoglutarate = 3-methyl-2-oxobutanoate + L-glutamate [RHEA:24813]
  L-isoleucine + 2-oxoglutarate = (S)-3-methyl-2-oxopentanoate + L-glutamate [RHEA:24801]
